MapMan bin: Enzyme classification > EC_1 oxidoreductases > EC_1.18 oxidoreductase acting on iron-sulfur protein as donor
Species: Zea mays
Database: MapMan bin assignment (MapMan store resource 537)
Identifier: 50.1.17
Parent bin: Enzyme classification > EC_1 oxidoreductases

Genes assigned to this bin (4):
LOC100194249 LOC103644035 LOC542713 Zm00001d023296
